One subsystem of Gut microbiome atlas model msp_1982, a genome-scale metabolic model of unclassified Bacteroides (metagenomic species pangenome msp_1982): 4 reactions.
The model file names no subsystems; reactions are grouped by the subsystem or pathway that their identifiers have in BiGG, VMH, KEGG or MetaCyc, so a group may be only a fragment of its pathway.

reaction | equation | compartment | EC | gene rule | PMID
Taurocholate amidohydrolase | H2O + Taurocholate ⇌ Taurine + Cholate | cytosol | 3.5.1.24 | - | -
chenodeoxycholoyltaurine amidohydrolase | H2O + Taurochenodeoxycholate ⇌ Taurine + Chenodiol | cytosol | 3.5.1.24, 3.5.1.74 | - | -
Glycochenodeoxycholate amidohydrolase | H2O + Glycochenodeoxycholate ⇌ Glycine + Chenodiol | cytosol | 3.5.1.24 | - | -
Glycocholate amidohydrolase | H2O + Glycocholate ⇌ Glycine + Cholate | cytosol | 3.5.1.24 | - | -

Subsystem: Primary bile acid biosynthesis